Organism: Homo sapiens

Components:
- AGFG2 (Arf-GAP domain and FG repeat-containing protein 2, UniProt O95081)
- FAH (Fumarylacetoacetase, UniProt P16930)
- AGFG1 (Arf-GAP domain and FG repeat-containing protein 1, UniProt P52594)

hu.MAP: huMAP3_14785.1
Evidence: machine learning method evidence used in automatic assertion (ECO:0008004)

Complex: Predicted complex AGFG1-AGFG2-FAH
Complex Portal accession: CPX-16195